9691 (GEMsforTrophicLevels): Protein degradation
Organism: Panthera pardus
36 reactions and 24 genes.

1. HMR_5258
   albumin + 608 ATP + 1216 H2O => 608 ADP + 63 alanine + 27 arginine + 17 asparagine + 36 aspartate + 35 cysteine + 62 glutamate + 20 glutamine + 13 glycine + 619 H+ + 16 histidine + 9 isoleucine + 64 leucine + 60 lysine + 7 methionine + 35 phenylalanine + 608 Pi + 24 proline + 28 serine + 29 threonine + 2 tryptophan + 19 tyrosine + 43 valine  (cytosol)
   Genes: ALB

2. HMR_5259
   albumin [lysosome] + 608 ATP [lysosome] + 1216 H2O [lysosome] => 608 ADP [lysosome] + 63 alanine [lysosome] + 27 arginine [lysosome] + 17 asparagine [lysosome] + 36 aspartate [lysosome] + 35 cysteine [lysosome] + 62 glutamate [lysosome] + 20 glutamine [lysosome] + 13 glycine [lysosome] + 619 H+ [cytosol] + 16 histidine [lysosome] + 9 isoleucine [lysosome] + 64 leucine [lysosome] + 60 lysine [lysosome] + 7 methionine [lysosome] + 35 phenylalanine [lysosome] + 608 Pi [lysosome] + 24 proline [lysosome] + 28 serine [lysosome] + 29 threonine [lysosome] + 2 tryptophan [lysosome] + 19 tyrosine [lysosome] + 43 valine [lysosome]
   Genes: CTSO or CTSC or CTSB or LOC109260771 or CTSF or ENSPPRG00000004973 or LOC109254958 or LGMN or CTSK or CTSS or CTSA or CTSZ or NAPSA or CTSE or CTSD or LOC109251681 or CTSH or LOC109251674 or LOC109251669 or CTSW or TPP1

3. HMR_5260
   antichymotrypsin + 422 ATP + 844 H2O => 422 ADP + 34 alanine + 16 arginine + 19 asparagine + 25 aspartate + 3 cysteine + 29 glutamate + 17 glutamine + 16 glycine + 434 H+ + 9 histidine + 20 isoleucine + 59 leucine + 26 lysine + 14 methionine + 25 phenylalanine + 422 Pi + 16 proline + 30 serine + 29 threonine + 3 tryptophan + 9 tyrosine + 24 valine  (cytosol)

4. HMR_5261
   antichymotrypsin + 422 ATP + 844 H2O => 422 ADP + 34 alanine + 16 arginine + 19 asparagine + 25 aspartate + 3 cysteine + 29 glutamate + 17 glutamine + 16 glycine + 434 H+ + 9 histidine + 20 isoleucine + 59 leucine + 26 lysine + 14 methionine + 25 phenylalanine + 422 Pi + 16 proline + 30 serine + 29 threonine + 3 tryptophan + 9 tyrosine + 24 valine  (lysosome)
   Genes: CTSO or CTSC or CTSB or LOC109260771 or CTSF or ENSPPRG00000004973 or LOC109254958 or LGMN or CTSK or CTSS or CTSA or CTSZ or NAPSA or CTSE or CTSD or LOC109251681 or CTSH or LOC109251674 or LOC109251669 or CTSW or TPP1

5. HMR_5262
   antitrypsin + 417 ATP + 834 H2O => 417 ADP + 26 alanine + 7 arginine + 19 asparagine + 24 aspartate + 3 cysteine + 32 glutamate + 18 glutamine + 24 glycine + 432 H+ + 13 histidine + 20 isoleucine + 51 leucine + 34 lysine + 10 methionine + 27 phenylalanine + 417 Pi + 19 proline + 25 serine + 30 threonine + 3 tryptophan + 6 tyrosine + 27 valine  (cytosol)

6. HMR_5263
   antitrypsin + 417 ATP + 834 H2O => 417 ADP + 26 alanine + 7 arginine + 19 asparagine + 24 aspartate + 3 cysteine + 32 glutamate + 18 glutamine + 24 glycine + 432 H+ + 13 histidine + 20 isoleucine + 51 leucine + 34 lysine + 10 methionine + 27 phenylalanine + 417 Pi + 19 proline + 25 serine + 30 threonine + 3 tryptophan + 6 tyrosine + 27 valine  (lysosome)
   Genes: CTSO or CTSC or CTSB or LOC109260771 or CTSF or ENSPPRG00000004973 or LOC109254958 or LGMN or CTSK or CTSS or CTSA or CTSZ or NAPSA or CTSE or CTSD or LOC109251681 or CTSH or LOC109251674 or LOC109251669 or CTSW or TPP1

7. HMR_5264
   apoB100 + 4560 ATP + 9120 H2O => 4560 ADP + 275 alanine + 150 arginine + 247 asparagine + 233 aspartate + 25 cysteine + 298 glutamate + 230 glutamine + 207 glycine + 4584 H+ + 115 histidine + 285 isoleucine + 533 leucine + 357 lysine + 79 methionine + 224 phenylalanine + 4560 Pi + 171 proline + 392 serine + 300 threonine + 37 tryptophan + 151 tyrosine + 252 valine  (cytosol)

8. HMR_5265
   apoB100 + 4560 ATP + 9120 H2O => 4560 ADP + 275 alanine + 150 arginine + 247 asparagine + 233 aspartate + 25 cysteine + 298 glutamate + 230 glutamine + 207 glycine + 4584 H+ + 115 histidine + 285 isoleucine + 533 leucine + 357 lysine + 79 methionine + 224 phenylalanine + 4560 Pi + 171 proline + 392 serine + 300 threonine + 37 tryptophan + 151 tyrosine + 252 valine  (lysosome)
   Genes: CTSO or CTSC or CTSB or LOC109260771 or CTSF or ENSPPRG00000004973 or LOC109254958 or LGMN or CTSK or CTSS or CTSA or CTSZ or NAPSA or CTSE or CTSD or LOC109251681 or CTSH or LOC109251674 or LOC109251669 or CTSW or TPP1

9. HMR_5266
   apo-[ACP] + 123 ATP + 246 H2O => 123 ADP + 11 alanine + 9 arginine + asparagine + 8 aspartate + 2 cysteine + 5 glutamate + 7 glutamine + 6 glycine + 123 H+ + histidine + 4 isoleucine + 20 leucine + 4 lysine + 5 methionine + 3 phenylalanine + 123 Pi + 9 proline + 8 serine + 6 threonine + 4 tyrosine + 11 valine  (cytosol)

10. HMR_5267
   86 ATP + 172 H2O + mitoApo-[ACP] => 86 ADP + 3 alanine + arginine + asparagine + 13 aspartate + cysteine + 9 glutamate + 3 glutamine + 3 glycine + 100 H+ + histidine + 8 isoleucine + 10 leucine + 7 lysine + 5 methionine + 3 phenylalanine + 86 Pi + 5 proline + 3 serine + threonine + 4 tyrosine + 6 valine  (mitochondria)

11. HMR_5268
   apoC1 + 82 ATP + 164 H2O => 82 ADP + 5 alanine + 4 arginine + asparagine + 4 aspartate + 8 glutamate + 3 glutamine + 3 glycine + 81 H+ + 4 isoleucine + 12 leucine + 9 lysine + 2 methionine + 4 phenylalanine + 82 Pi + 4 proline + 9 serine + 3 threonine + tryptophan + 7 valine  (cytosol)

12. HMR_5269
   apoC2 + 100 ATP + 200 H2O => 100 ADP + 7 alanine + 2 arginine + asparagine + 4 aspartate + 8 glutamate + 8 glutamine + 5 glycine + 104 H+ + isoleucine + 15 leucine + 6 lysine + 3 methionine + 4 phenylalanine + 100 Pi + 5 proline + 9 serine + 10 threonine + tryptophan + 5 tyrosine + 7 valine  (cytosol)

13. HMR_5270
   apoC3 + 98 ATP + 196 H2O => 98 ADP + 15 alanine + 4 arginine + 7 aspartate + 5 glutamate + 6 glutamine + 3 glycine + 100 H+ + histidine + 11 leucine + 6 lysine + 3 methionine + 4 phenylalanine + 98 Pi + 3 proline + 12 serine + 5 threonine + 3 tryptophan + 2 tyrosine + 9 valine  (cytosol)

14. HMR_5271
   2673 ATP + fibrinogen + 5346 H2O => 2673 ADP + 134 alanine + 134 arginine + 138 asparagine + 176 aspartate + 48 cysteine + 186 glutamate + 110 glutamine + 262 glycine + 2747 H+ + 62 histidine + 104 isoleucine + 166 leucine + 154 lysine + 48 methionine + 98 phenylalanine + 2673 Pi + 114 proline + 278 serine + 182 threonine + 60 tryptophan + 98 tyrosine + 122 valine  (cytosol)

15. HMR_5272
   2673 ATP + fibrinogen + 5346 H2O => 2673 ADP + 134 alanine + 134 arginine + 138 asparagine + 176 aspartate + 48 cysteine + 186 glutamate + 110 glutamine + 262 glycine + 2747 H+ + 62 histidine + 104 isoleucine + 166 leucine + 154 lysine + 48 methionine + 98 phenylalanine + 2673 Pi + 114 proline + 278 serine + 182 threonine + 60 tryptophan + 98 tyrosine + 122 valine  (lysosome)
   Genes: CTSO or CTSC or CTSB or LOC109260771 or CTSF or ENSPPRG00000004973 or LOC109254958 or LGMN or CTSK or CTSS or CTSA or CTSZ or NAPSA or CTSE or CTSD or LOC109251681 or CTSH or LOC109251674 or LOC109251669 or CTSW or TPP1

16. HMR_5273
   405 ATP + 810 H2O + haptoglobin => 405 ADP + 30 alanine + 9 arginine + 21 asparagine + 25 aspartate + 12 cysteine + 25 glutamate + 17 glutamine + 31 glycine + 411 H+ + 13 histidine + 18 isoleucine + 31 leucine + 35 lysine + 5 methionine + 8 phenylalanine + 405 Pi + 21 proline + 18 serine + 22 threonine + 8 tryptophan + 21 tyrosine + 36 valine  (cytosol)

17. HMR_5274
   405 ATP + 810 H2O + haptoglobin => 405 ADP + 30 alanine + 9 arginine + 21 asparagine + 25 aspartate + 12 cysteine + 25 glutamate + 17 glutamine + 31 glycine + 411 H+ + 13 histidine + 18 isoleucine + 31 leucine + 35 lysine + 5 methionine + 8 phenylalanine + 405 Pi + 21 proline + 18 serine + 22 threonine + 8 tryptophan + 21 tyrosine + 36 valine  (lysosome)
   Genes: CTSO or CTSC or CTSB or LOC109260771 or CTSF or ENSPPRG00000004973 or LOC109254958 or LGMN or CTSK or CTSS or CTSA or CTSZ or NAPSA or CTSE or CTSD or LOC109251681 or CTSH or LOC109251674 or LOC109251669 or CTSW or TPP1

18. HMR_5275
   809 ATP + 1618 H2O + plasminogen => 809 ADP + 37 alanine + 42 arginine + 40 asparagine + 36 aspartate + 48 cysteine + 56 glutamate + 31 glutamine + 62 glycine + 810 H+ + 24 histidine + 22 isoleucine + 48 leucine + 49 lysine + 11 methionine + 21 phenylalanine + 809 Pi + 69 proline + 56 serine + 61 threonine + 19 tryptophan + 30 tyrosine + 48 valine  (cytosol)

19. HMR_5276
   809 ATP + 1618 H2O + plasminogen => 809 ADP + 37 alanine + 42 arginine + 40 asparagine + 36 aspartate + 48 cysteine + 56 glutamate + 31 glutamine + 62 glycine + 810 H+ + 24 histidine + 22 isoleucine + 48 leucine + 49 lysine + 11 methionine + 21 phenylalanine + 809 Pi + 69 proline + 56 serine + 61 threonine + 19 tryptophan + 30 tyrosine + 48 valine  (lysosome)
   Genes: CTSO or CTSC or CTSB or LOC109260771 or CTSF or ENSPPRG00000004973 or LOC109254958 or LGMN or CTSK or CTSS or CTSA or CTSZ or NAPSA or CTSE or CTSD or LOC109251681 or CTSH or LOC109251674 or LOC109251669 or CTSW or TPP1

20. HMR_5277
   621 ATP + 1242 H2O + prothrombin => 621 ADP + 42 alanine + 44 arginine + 25 asparagine + 35 aspartate + 26 cysteine + 51 glutamate + 26 glutamine + 49 glycine + 634 H+ + 13 histidine + 22 isoleucine + 51 leucine + 29 lysine + 9 methionine + 21 phenylalanine + 621 Pi + 33 proline + 38 serine + 36 threonine + 14 tryptophan + 21 tyrosine + 37 valine  (cytosol)

21. HMR_5278
   621 ATP + 1242 H2O + prothrombin => 621 ADP + 42 alanine + 44 arginine + 25 asparagine + 35 aspartate + 26 cysteine + 51 glutamate + 26 glutamine + 49 glycine + 634 H+ + 13 histidine + 22 isoleucine + 51 leucine + 29 lysine + 9 methionine + 21 phenylalanine + 621 Pi + 33 proline + 38 serine + 36 threonine + 14 tryptophan + 21 tyrosine + 37 valine  (lysosome)
   Genes: CTSO or CTSC or CTSB or LOC109260771 or CTSF or ENSPPRG00000004973 or LOC109254958 or LGMN or CTSK or CTSS or CTSA or CTSZ or NAPSA or CTSE or CTSD or LOC109251681 or CTSH or LOC109251674 or LOC109251669 or CTSW or TPP1

22. HMR_5279
   [apotransferin] + 697 ATP + 1394 H2O => 697 ADP + 61 alanine + 27 arginine + 34 asparagine + 45 aspartate + 40 cysteine + 42 glutamate + 17 glutamine + 52 glycine + 699 H+ + 19 histidine + 15 isoleucine + 65 leucine + 58 lysine + 10 methionine + 28 phenylalanine + 697 Pi + 32 proline + 41 serine + 30 threonine + 8 tryptophan + 26 tyrosine + 48 valine  (cytosol)

23. HMR_5280
   [apotransferin] + 697 ATP + 1394 H2O => 697 ADP + 61 alanine + 27 arginine + 34 asparagine + 45 aspartate + 40 cysteine + 42 glutamate + 17 glutamine + 52 glycine + 699 H+ + 19 histidine + 15 isoleucine + 65 leucine + 58 lysine + 10 methionine + 28 phenylalanine + 697 Pi + 32 proline + 41 serine + 30 threonine + 8 tryptophan + 26 tyrosine + 48 valine  (lysosome)
   Genes: CTSO or CTSC or CTSB or LOC109260771 or CTSF or ENSPPRG00000004973 or LOC109254958 or LGMN or CTSK or CTSS or CTSA or CTSZ or NAPSA or CTSE or CTSD or LOC109251681 or CTSH or LOC109251674 or LOC109251669 or CTSW or TPP1

24. HMR_5281
   apoE + 316 ATP + 632 H2O => 316 ADP + 39 alanine + 34 arginine + asparagine + 11 aspartate + 2 cysteine + 40 glutamate + 32 glutamine + 18 glycine + 320 H+ + 2 histidine + 2 isoleucine + 41 leucine + 13 lysine + 8 methionine + 4 phenylalanine + 316 Pi + 8 proline + 14 serine + 12 threonine + 8 tryptophan + 4 tyrosine + 24 valine  (cytosol)

25. HMR_5282
   apoE + 316 ATP + 632 H2O => 316 ADP + 39 alanine + 34 arginine + asparagine + 11 aspartate + 2 cysteine + 40 glutamate + 32 glutamine + 18 glycine + 320 H+ + 2 histidine + 2 isoleucine + 41 leucine + 13 lysine + 8 methionine + 4 phenylalanine + 316 Pi + 8 proline + 14 serine + 12 threonine + 8 tryptophan + 4 tyrosine + 24 valine  (lysosome)
   Genes: CTSO or CTSC or CTSB or LOC109260771 or CTSF or ENSPPRG00000004973 or LOC109254958 or LGMN or CTSK or CTSS or CTSA or CTSZ or NAPSA or CTSE or CTSD or LOC109251681 or CTSH or LOC109251674 or LOC109251669 or CTSW or TPP1

26. HMR_5283
   apoA1 + 266 ATP + 532 H2O => 266 ADP + 23 alanine + 17 arginine + 5 asparagine + 16 aspartate + 30 glutamate + 19 glutamine + 11 glycine + 273 H+ + 6 histidine + 41 leucine + 22 lysine + 4 methionine + 8 phenylalanine + 266 Pi + 10 proline + 16 serine + 12 threonine + 5 tryptophan + 7 tyrosine + 15 valine  (cytosol)

27. HMR_5284
   apoA1 + 266 ATP + 532 H2O => 266 ADP + 23 alanine + 17 arginine + 5 asparagine + 16 aspartate + 30 glutamate + 19 glutamine + 11 glycine + 273 H+ + 6 histidine + 41 leucine + 22 lysine + 4 methionine + 8 phenylalanine + 266 Pi + 10 proline + 16 serine + 12 threonine + 5 tryptophan + 7 tyrosine + 15 valine  (lysosome)
   Genes: CTSO or CTSC or CTSB or LOC109260771 or CTSF or ENSPPRG00000004973 or LOC109254958 or LGMN or CTSK or CTSS or CTSA or CTSZ or NAPSA or CTSE or CTSD or LOC109251681 or CTSH or LOC109251674 or LOC109251669 or CTSW or TPP1

28. HMR_5285
   284 ATP + 568 H2O + STAR => 284 ADP + 21 alanine + 20 arginine + 11 asparagine + 10 aspartate + 5 cysteine + 22 glutamate + 17 glutamine + 21 glycine + 277 H+ + 6 histidine + 10 isoleucine + 31 leucine + 19 lysine + 12 methionine + 6 phenylalanine + 284 Pi + 12 proline + 20 serine + 12 threonine + 5 tryptophan + 4 tyrosine + 21 valine  (lysosome)
   Genes: CTSO or CTSC or CTSB or LOC109260771 or CTSF or ENSPPRG00000004973 or LOC109254958 or LGMN or CTSK or CTSS or CTSA or CTSZ or NAPSA or CTSE or CTSD or LOC109251681 or CTSH or LOC109251674 or LOC109251669 or CTSW or TPP1

29. HMR_5286
   192 ATP + GM2A + 384 H2O => 192 ADP + 10 alanine + 4 arginine + 3 asparagine + 9 aspartate + 8 cysteine + 11 glutamate + 4 glutamine + 13 glycine + 197 H+ + 3 histidine + 12 isoleucine + 28 leucine + 11 lysine + 4 methionine + 5 phenylalanine + 192 Pi + 19 proline + 20 serine + 10 threonine + 3 tryptophan + 4 tyrosine + 12 valine  (lysosome)
   Genes: CTSO or CTSC or CTSB or LOC109260771 or CTSF or ENSPPRG00000004973 or LOC109254958 or LGMN or CTSK or CTSS or CTSA or CTSZ or NAPSA or CTSE or CTSD or LOC109251681 or CTSH or LOC109251674 or LOC109251669 or CTSW or TPP1

30. HMR_5287
   apocytochrome-C + 324 ATP + 648 H2O => 324 ADP + 38 alanine + 23 arginine + 5 asparagine + 14 aspartate + 6 cysteine + 15 glutamate + 7 glutamine + 28 glycine + 316 H+ + 10 histidine + 6 isoleucine + 37 leucine + 14 lysine + 14 methionine + 10 phenylalanine + 324 Pi + 26 proline + 25 serine + 10 threonine + 3 tryptophan + 14 tyrosine + 20 valine  (lysosome)
   Genes: CTSO or CTSC or CTSB or LOC109260771 or CTSF or ENSPPRG00000004973 or LOC109254958 or LGMN or CTSK or CTSS or CTSA or CTSZ or NAPSA or CTSE or CTSD or LOC109251681 or CTSH or LOC109251674 or LOC109251669 or CTSW or TPP1

31. HMR_5288, EC 4.2.1.134
   349 ATP + glycogenin + 698 H2O => 349 ADP + 22 alanine + 12 arginine + 12 asparagine + 26 aspartate + 6 cysteine + 15 glutamate + 14 glutamine + 18 glycine + 360 H+ + 9 histidine + 12 isoleucine + 39 leucine + 18 lysine + 8 methionine + 20 phenylalanine + 349 Pi + 15 proline + 31 serine + 25 threonine + 7 tryptophan + 13 tyrosine + 28 valine  (cytosol)
   Genes: HACD1 or HACD2
   Evidence: PMID 10395894, 10721716, 15489334, 8602861, 8661012

32. HMR_5289
   467 ATP + 934 H2O + PPARA => 467 ADP + 31 alanine + 19 arginine + 19 asparagine + 27 aspartate + 19 cysteine + 34 glutamate + 16 glutamine + 28 glycine + 476 H+ + 13 histidine + 29 isoleucine + 47 leucine + 33 lysine + 15 methionine + 22 phenylalanine + 467 Pi + 20 proline + 37 serine + 18 threonine + 14 tyrosine + 27 valine  (lysosome)
   Genes: CTSO or CTSC or CTSB or LOC109260771 or CTSF or ENSPPRG00000004973 or LOC109254958 or LGMN or CTSK or CTSS or CTSA or CTSZ or NAPSA or CTSE or CTSD or LOC109251681 or CTSH or LOC109251674 or LOC109251669 or CTSW or TPP1

33. HMR_5290
   apoB48 + 4562 ATP + 9124 H2O => 4562 ADP + 276 alanine + 150 arginine + 245 asparagine + 234 aspartate + 24 cysteine + 297 glutamate + 231 glutamine + 207 glycine + 4587 H+ + 114 histidine + 287 isoleucine + 536 leucine + 356 lysine + 79 methionine + 224 phenylalanine + 4562 Pi + 171 proline + 393 serine + 299 threonine + 37 tryptophan + 153 tyrosine + 250 valine  (lysosome)
   Genes: CTSO or CTSC or CTSB or LOC109260771 or CTSF or ENSPPRG00000004973 or LOC109254958 or LGMN or CTSK or CTSS or CTSA or CTSZ or NAPSA or CTSE or CTSD or LOC109251681 or CTSH or LOC109251674 or LOC109251669 or CTSW or TPP1

34. HMR_5291
   474 ATP + 948 H2O + LPL => 474 ADP + 34 alanine + 22 arginine + 20 asparagine + 22 aspartate + 10 cysteine + 31 glutamate + 13 glutamine + 32 glycine + 470 H+ + 16 histidine + 25 isoleucine + 38 leucine + 35 lysine + 7 methionine + 21 phenylalanine + 474 Pi + 20 proline + 43 serine + 25 threonine + 9 tryptophan + 17 tyrosine + 35 valine  (lysosome)

35. HMR_9817
   104 ATP + 208 H2O + thioredoxin => 104 ADP + 8 alanine + 3 asparagine + 7 aspartate + 5 cysteine + 10 glutamate + 5 glutamine + 5 glycine + 109 H+ + histidine + 4 isoleucine + 6 leucine + 12 lysine + 3 methionine + 9 phenylalanine + 104 Pi + 3 proline + 7 serine + 4 threonine + tryptophan + tyrosine + 11 valine  (cytosol)

36. HMR_9818
   165 ATP + 330 H2O + mitothioredoxin => 165 ADP + 11 alanine + 9 arginine + 4 asparagine + 12 aspartate + 3 cysteine + 6 glutamate + 10 glutamine + 10 glycine + 163 H+ + 3 histidine + 9 isoleucine + 15 leucine + 11 lysine + 4 methionine + 6 phenylalanine + 165 Pi + 12 proline + 8 serine + 12 threonine + 2 tryptophan + 2 tyrosine + 17 valine  (cytosol)